Pathway: Glycerophospholipid metabolism - Pseudomonas donghuensis
KEGG pathway pdw00564
Organism: Pseudomonas donghuensis (Prokaryotes > Bacteria > other Gammaproteobacteria > Pseudomonas)
Genes are placed on KEGG's reference pathway by orthology. The organism may not use every step.
Class: Metabolism > Lipid metabolism

## Phosphatidylethanolamine (PE) biosynthesis, PA => PS => PE (module M00093, complete in this genome)
Step 1: Phosphatidate => CDP-diacylglycerol. CTP + Phosphatidate <=> Diphosphate + CDP-diacylglycerol (R01799, EC 2.7.7.41). Catalysed by phosphatidate cytidylyltransferase: BV82_0013, BV82_0535.
Step 2: CDP-diacylglycerol => Phosphatidylserine. CDP-diacylglycerol + L-Serine <=> CMP + Phosphatidylserine (R01800, EC 2.7.8.8). Catalysed by CDP-diacylglycerol---serine O-phosphatidyltransferase: pssA (BV82_4811).
Step 3: Phosphatidylserine => Phosphatidylethanolamine. Phosphatidylserine <=> Phosphatidylethanolamine + CO2 (R02055, EC 4.1.1.65). Catalysed by phosphatidylserine decarboxylase: psd (BV82_2758).

## Further reactions
- 1,2-Diacyl-sn-glycerol => Phosphatidate. ATP + 1,2-Diacyl-sn-glycerol <=> ADP + Phosphatidate (R02240, EC 2.7.1.107). Catalysed by diacylglycerol kinase (ATP): BV82_0590.
- sn-Glycero-3-phosphocholine => sn-Glycerol 3-phosphate + Choline. sn-Glycero-3-phosphocholine + H2O <=> Choline + sn-Glycerol 3-phosphate (R01030, EC 3.1.4.46). Catalysed by glycerophosphoryl diester phosphodiesterase: BV82_3893, BV82_4513.
- sn-Glycerol 3-phosphate <=> Glycerone phosphate. sn-Glycerol 3-phosphate + NAD+ <=> Glycerone phosphate + NADH + H+ (R00842, EC 1.1.1.94). Catalysed by glycerol-3-phosphate dehydrogenase (NAD(P)+): BV82_1060.
- 1-Acyl-sn-glycerol 3-phosphate => Phosphatidate. Phosphatidate + CoA <=> 1-Acyl-sn-glycerol 3-phosphate + Acyl-CoA (R02241, EC 2.3.1.51). Catalysed by 1-acyl-sn-glycerol-3-phosphate acyltransferase: BV82_2306, BV82_4125.
- sn-Glycerol 3-phosphate <=> Glycerone phosphate. sn-Glycerol 3-phosphate + NADP+ <=> Glycerone phosphate + NADPH + H+ (R00844, EC 1.1.1.94). Catalysed by glycerol-3-phosphate dehydrogenase (NAD(P)+): BV82_1060.
- sn-Glycerol 3-phosphate <=> Glycerone phosphate. sn-Glycerol 3-phosphate + FAD <=> Glycerone phosphate + FADH2 (R00848, EC 1.1.5.3). Catalysed by glycerol-3-phosphate dehydrogenase: glpD (BV82_4429).
- sn-Glycerol 3-phosphate => 1-Acyl-sn-glycerol 3-phosphate. sn-Glycerol 3-phosphate + Acyl-CoA <=> 1-Acyl-sn-glycerol 3-phosphate + CoA (R00851, EC 2.3.1.15). Catalysed by glycerol-3-phosphate O-acyltransferase: plsB (BV82_0514).
- sn-Glycerol 3-phosphate => 1-Acyl-sn-glycerol 3-phosphate. Acyl phosphate + sn-Glycerol 3-phosphate <=> 1-Acyl-sn-glycerol 3-phosphate + Orthophosphate (R12241, EC 2.3.1.275). Catalysed by acyl phosphate:glycerol-3-phosphate acyltransferase: plsY (BV82_1899).
- Ethanolamine <=> Acetaldehyde. Ethanolamine <=> Acetaldehyde + Ammonia (R00749, EC 4.3.1.7). Catalysed by ethanolamine ammonia-lyase large subunit: BV82_4954; ethanolamine ammonia-lyase small subunit: eutC (BV82_4955).
- sn-Glycero-3-phosphoethanolamine => Ethanolamine + sn-Glycerol 3-phosphate. sn-Glycero-3-phosphoethanolamine + H2O <=> Ethanolamine + sn-Glycerol 3-phosphate (R01470, EC 3.1.4.46). Catalysed by glycerophosphoryl diester phosphodiesterase: BV82_3893, BV82_4513.
- CDP-diacylglycerol => Phosphatidylglycerophosphate. CDP-diacylglycerol + sn-Glycerol 3-phosphate <=> CMP + Phosphatidylglycerophosphate (R01801, EC 2.7.8.5). Catalysed by CDP-diacylglycerol---glycerol-3-phosphate 3-phosphatidyltransferase: pgsA (BV82_3316).
- Phosphatidylglycerophosphate => Phosphatidylglycerol. Phosphatidylglycerophosphate + H2O <=> Phosphatidylglycerol + Orthophosphate (R02029, EC 3.1.3.27). Catalysed by phosphatidylglycerophosphatase A: BV82_4985.
- Phosphatidylglycerol => Cardiolipin. 2 Phosphatidylglycerol <=> Cardiolipin + Glycerol (R07390, EC 2.7.8.-). Catalysed by cardiolipin synthase A/B: cls (BV82_2257), clsB (BV82_2037).
- Phosphatidylglycerol => Cardiolipin. Phosphatidylglycerol + Phosphatidylethanolamine <=> Cardiolipin + Ethanolamine (R11062, EC 2.7.8.-). Catalysed by cardiolipin synthase C: BV82_2159.

## Modules complete in this genome
- Phosphatidylethanolamine (PE) biosynthesis, PA => PS => PE (M00093)
